A KEGG organism pathway
Organism: Purpureocillium lilacinum (Eukaryotes > Fungi > Ascomycetes > Sordariomycetes)
Projected from a reference pathway through KEGG orthologs, so not all of it need apply to this organism.

## Reaction sequence 1
(1) Pyruvate => (S)-2-Acetolactate. (S)-2-Acetolactate + CO2 <=> 2 Pyruvate (R00226, EC 2.2.1.6). Catalysed by acetolactate synthase I/II/III large subunit: PLICBS_006804 (28885231); acetolactate synthase I/III small subunit: PLICBS_008423 (28889107).
(2) (S)-2-Acetolactate <=> 3-Hydroxy-3-methyl-2-oxobutanoic acid (R05071, EC 1.1.1.86). Catalysed by ketol-acid reductoisomerase: PLICBS_004974 (90642974).
(3) 3-Hydroxy-3-methyl-2-oxobutanoic acid <=> (R)-2,3-Dihydroxy-3-methylbutanoate. (R)-2,3-Dihydroxy-3-methylbutanoate + NADP+ <=> 3-Hydroxy-3-methyl-2-oxobutanoic acid + NADPH + H+ (R04440, EC 1.1.1.86). Catalysed by ketol-acid reductoisomerase: PLICBS_004974.
- Alternative to steps 2-3: (S)-2-Acetolactate => (R)-2,3-Dihydroxy-3-methylbutanoate. (R)-2,3-Dihydroxy-3-methylbutanoate + NADP+ <=> (S)-2-Acetolactate + NADPH + H+ (R04439, EC 1.1.1.86). Catalysed by ketol-acid reductoisomerase: PLICBS_004974.
(4) (R)-2,3-Dihydroxy-3-methylbutanoate => 3-Methyl-2-oxobutanoic acid. (R)-2,3-Dihydroxy-3-methylbutanoate <=> 3-Methyl-2-oxobutanoic acid + H2O (R04441, EC 4.2.1.9). Catalysed by dihydroxy-acid dehydratase: PLICBS_005820 (28884592), PLICBS_010613 (28891304).
(5) 3-Methyl-2-oxobutanoic acid => L-Valine. L-Valine + 2-Oxoglutarate <=> 3-Methyl-2-oxobutanoic acid + L-Glutamate (R01214, EC 2.6.1.42). Catalysed by branched-chain amino acid aminotransferase: PLICBS_007624 (28886128), PLICBS_001842 (28886489), PLICBS_002151 (28886831), PLICBS_000117 (28892424).
(6) New starting compound: 2-Oxobutanoate => (S)-2-Aceto-2-hydroxybutanoate. Pyruvate + 2-Oxobutanoate <=> (S)-2-Aceto-2-hydroxybutanoate + CO2 (R08648, EC 2.2.1.6). Catalysed by acetolactate synthase I/II/III large subunit: PLICBS_006804; acetolactate synthase I/III small subunit: PLICBS_008423.
(7) (S)-2-Aceto-2-hydroxybutanoate <=> (R)-3-Hydroxy-3-methyl-2-oxopentanoate (R05069, EC 1.1.1.86). Catalysed by ketol-acid reductoisomerase: PLICBS_004974.
(8) (R)-3-Hydroxy-3-methyl-2-oxopentanoate <=> (R)-2,3-Dihydroxy-3-methylpentanoate. (R)-2,3-Dihydroxy-3-methylpentanoate + NADP+ <=> (R)-3-Hydroxy-3-methyl-2-oxopentanoate + NADPH + H+ (R05068, EC 1.1.1.86). Catalysed by ketol-acid reductoisomerase: PLICBS_004974.
(9) (R)-2,3-Dihydroxy-3-methylpentanoate => (S)-3-Methyl-2-oxopentanoic acid. (R)-2,3-Dihydroxy-3-methylpentanoate <=> (S)-3-Methyl-2-oxopentanoic acid + H2O (R05070, EC 4.2.1.9). Catalysed by dihydroxy-acid dehydratase: PLICBS_005820, PLICBS_010613.
(10) (S)-3-Methyl-2-oxopentanoic acid => L-Isoleucine. L-Isoleucine + 2-Oxoglutarate <=> (S)-3-Methyl-2-oxopentanoic acid + L-Glutamate (R02199, EC 2.6.1.42). Catalysed by branched-chain amino acid aminotransferase: PLICBS_007624, PLICBS_001842, PLICBS_002151, PLICBS_000117.

## Reaction sequence 2
(1) 3-Methyl-2-oxobutanoic acid + Acetyl-CoA => alpha-Isopropylmalate. alpha-Isopropylmalate + CoA <=> Acetyl-CoA + 3-Methyl-2-oxobutanoic acid + H2O (R01213, EC 2.3.3.13). Catalysed by 2-isopropylmalate synthase: PLICBS_003343 (28888132).
(2) alpha-Isopropylmalate <=> (2R,3S)-3-Isopropylmalate. alpha-Isopropylmalate <=> 2-Isopropylmaleate + H2O (R03968, EC 4.2.1.33). Catalysed by 3-isopropylmalate dehydratase: PLICBS_001046 (28882932). Then: (2R,3S)-3-Isopropylmalate <=> 2-Isopropylmaleate + H2O (R04001, EC 4.2.1.33). Catalysed by 3-isopropylmalate dehydratase: PLICBS_001046.
(3) (2R,3S)-3-Isopropylmalate => 4-Methyl-2-oxopentanoate. (2R,3S)-3-Isopropylmalate + NAD+ <=> (2S)-2-Isopropyl-3-oxosuccinate + NADH + H+ (R04426, EC 1.1.1.85). Catalysed by 3-isopropylmalate dehydrogenase: PLICBS_001391 (28882594), PLICBS_009470 (28890131). Then: 4-Methyl-2-oxopentanoate + CO2 <=> (2S)-2-Isopropyl-3-oxosuccinate (R01652). Non-enzymatic.

## Further reactions
- L-Threonine => 2-Oxobutanoate. L-Threonine <=> 2-Oxobutanoate + Ammonia (R00996, EC 4.3.1.19). Catalysed by threonine dehydratase: PLICBS_004973 (28890678), PLICBS_004243 (28892083); L-serine/L-threonine ammonia-lyase: PLICBS_006342 (28885173), PLICBS_009328 (28889990).
- D-erythro-3-Methylmalate => 2-Oxobutanoate. 2-Oxobutanoate + CO2 + NADH + H+ <=> D-erythro-3-Methylmalate + NAD+ (R00994, EC 1.1.1.85). Catalysed by 3-isopropylmalate dehydrogenase: PLICBS_001391, PLICBS_009470.
- L-Leucine <=> 4-Methyl-2-oxopentanoate. L-Leucine + 2-Oxoglutarate <=> 4-Methyl-2-oxopentanoate + L-Glutamate (R01090, EC 2.6.1.42). Catalysed by branched-chain amino acid aminotransferase: PLICBS_007624, PLICBS_001842, PLICBS_002151, PLICBS_000117.

## Compounds on the reference map, across all species
Pyruvate; Acetyl-CoA; 2-Oxobutanoate; L-Leucine; 3-Methyl-2-oxobutanoic acid; L-Valine; L-Threonine; 4-Methyl-2-oxopentanoate; L-Isoleucine; (S)-3-Methyl-2-oxopentanoic acid; 2-Methylmaleate; alpha-Isopropylmalate; (R)-2-Methylmalate; 2-Isopropylmaleate; 3-Hydroxy-3-methyl-2-oxobutanoic acid; (2S)-2-Isopropyl-3-oxosuccinate; (R)-2,3-Dihydroxy-3-methylbutanoate; (2R,3S)-3-Isopropylmalate; (S)-2-Aceto-2-hydroxybutanoate; (R)-2,3-Dihydroxy-3-methylpentanoate; (S)-2-Acetolactate; D-erythro-3-Methylmalate; (R)-3-Hydroxy-3-methyl-2-oxopentanoate

The pathway described above: Valine, leucine and isoleucine biosynthesis - Purpureocillium lilacinum
KEGG pathway plj00290
Class: Metabolism > Amino acid metabolism

## Modules complete in this genome
- Valine/isoleucine biosynthesis, pyruvate => valine / 2-oxobutanoate => isoleucine (M00019)
- Isoleucine biosynthesis, threonine => 2-oxobutanoate => isoleucine (M00570)
- Leucine biosynthesis, 2-oxoisovalerate => 2-oxoisocaproate (M00432)

## Related pathways
- Glycine, serine and threonine metabolism; Valine, leucine and isoleucine degradation; Pyruvate metabolism
